Phosphotransferase system (PTS) - Cupriavidus metallidurans
KEGG pathway rme02060
Organism: Cupriavidus metallidurans (Prokaryotes > Bacteria > Betaproteobacteria > Cupriavidus)
Derived from the reference map by orthology, which does not show that the pathway is active here.
Class: Environmental Information Processing > Membrane transport

Interactions and regulation (reference wiring, genes placed by orthology)
  Key: -> activation, -| inhibition, => induced expression, =| repressed expression, --- binding, -+- dissociation, ..> indirect effect, -/- lost interaction, ... state change.
  ptsI -> ptsH/Rmet_4664 [ptsH] (phosphorylation)
  ptsH/Rmet_4664 [ptsH] -> Rmet_0244 [manXa] (phosphorylation)
  Rmet_0244 [manXa] is linked to D-Mannose 6-phosphate (relation type not given)
  D-Mannose is linked to Rmet_0244 [manXa] (relation type not given)
  Nitrogen is linked to ptsN (relation type not given)

Genes
  ptsI (Rmet_0246): Phosphoenolpyruvate-protein phosphotransferase of PTS system (enzyme I) [K08483; EC 2.7.3.9]
  ptsH (Rmet_0245): Phosphocarrier protein (HPr) [K02784]
  Rmet_4664: Phosphoryl transfer system, HPr [K02784]
  Rmet_0244: phosphotransferase system, fructose-specific component IIA [K02793; EC 2.7.1.191]
  ptsN (Rmet_0300): PTS IIA-like nitrogen-regulatory protein [K02806; EC 2.7.1.-]
